Pyridoxine 5'-phosphate biosynthesis in Parafrankia soli

Class: Cofactor biosynthesis. Proteins placed by automatic annotation (unreviewed entries).

Sub-pathway: pyridoxine 5'-phosphate from D-erythrose 4-phosphate
Step 3 of 5: phosphoserine transaminase (EC 2.6.1.52). Genes: serC (BBK14_04705, A0A1S1PZQ8)
  O-phospho-L-serine + 2-oxoglutarate = 3-phosphooxypyruvate + L-glutamate [RHEA:14329]
  4-(phosphooxy)-L-threonine + 2-oxoglutarate = (R)-3-hydroxy-2-oxo-4-phosphooxybutanoate + L-glutamate [RHEA:16573]
